phaeogem Schizocladia ischiensis: folate transformations II
Organism: Schizocladia ischiensis
9 reactions and 21 genes.

1. 5-Formyltetrahydrofolate cyclo-ligase (ADP-forming) (5-FORMYL-THF-CYCLO-LIGASE-RXN)
   a (6S)-5-formyltetrahydrofolate + ATP -> a 5,10-methenyltetrahydrofolate + ADP + phosphate  (cytosol)
   Genes: (S_ischiensis_contig19_5007_1) or (S_ischiensis_contig3_9615_1)

2. 5,10-Methenyltetrahydrofolate 5-hydrolase(decyclizing) (METHENYLTHFCYCLOHYDRO-RXN)
   a 5,10-methenyltetrahydrofolate + H2O <-> an N10-formyltetrahydrofolate + H+  (cytosol)
   Genes: (S_ischiensis_contig48_13740_1) or (S_ischiensis_contig29_8674_1) or (S_ischiensis_contig33_10493_1) or (S_ischiensis_contig38_11631_1)

3. 5,10-methylenetetrahydrofolate:NADP+ oxidoreductase (METHYLENETHFDEHYDROG-NADP-RXN)
   a 5,10-methylenetetrahydrofolate + NADP+ <-> a 5,10-methenyltetrahydrofolate + NADPH  (cytosol)
   Genes: (S_ischiensis_contig48_13740_1) or (S_ischiensis_contig29_8674_1) or (S_ischiensis_contig33_10493_1) or (S_ischiensis_contig38_11631_1)

4. 5-Methyltetrahydrofolate:L-homocysteine S-methyltransferase (HOMOCYSMETB12-RXN)
   a 5-methyltetrahydrofolate + L-homocysteine -> L-methionine + a tetrahydrofolate  (cytosol)
   Genes: S_ischiensis_contig69_17908_1

5. Formate:tetrahydrofolate ligase (ADP-forming) (FORMATETHFLIG-RXN)
   a tetrahydrofolate + ATP + formate -> an N10-formyltetrahydrofolate + ADP + phosphate  (cytosol)
   Genes: (S_ischiensis_contig29_8674_1) or (S_ischiensis_contig38_11631_1) or (S_ischiensis_contig48_13740_1)

6. glycine synthase (GCVMULTI-RXN)
   glycine + a tetrahydrofolate + NAD+ <-> ammonium + CO2 + NADH + a 5,10-methylenetetrahydrofolate  (cytosol)
   Genes: (S_ischiensis_contig79_19221_1) or (S_ischiensis_contig79_19222_1)

7. 5,10-Methylenetetrahydrofolate:glycine hydroxymethyltransferase (GLYOHMETRANS-RXN)
   L-serine + a tetrahydrofolate <-> glycine + a 5,10-methylenetetrahydrofolate + H2O  (cytosol)
   Genes: (S_ischiensis_contig5_14214_1) or (S_ischiensis_contig10_1558_1) or (S_ischiensis_contig3_8974_1) or (S_ischiensis_contig3_8974_1 and S_ischiensis_contig5_14214_1)

8. 5,10-Methylenetetrahydrofolate:dUMP C-methyltransferase (THYMIDYLATESYN-RXN)
   a 5,10-methylenetetrahydrofolate + dUMP -> dTMP + a 7,8-dihydrofolate  (cytosol)
   Genes: (S_ischiensis_contig41_12646_1) or (S_ischiensis_contig1_162_1) or (S_ischiensis_contig3_9579_1) or (S_ischiensis_contig10_1628_1) or (S_ischiensis_contig39_11736_1) or (S_ischiensis_contig8_19789_1 and S_ischiensis_contig8_19790_1) or (S_ischiensis_contig8_19236_1)

9. 5,6,7,8-Tetrahydrofolate:NADP+ oxidoreductase (DIHYDROFOLATEREDUCT-RXN)
   a 7,8-dihydrofolate + NADPH + H+ -> a tetrahydrofolate + NADP+  (cytosol)
   Genes: (S_ischiensis_contig1_162_1) or (S_ischiensis_contig3_9579_1) or (S_ischiensis_contig41_12489_1)

Genes: S_ischiensis_contig19_5007_1, S_ischiensis_contig3_9615_1, S_ischiensis_contig1_162_1, S_ischiensis_contig3_9579_1, S_ischiensis_contig41_12489_1, S_ischiensis_contig29_8674_1, S_ischiensis_contig38_11631_1, S_ischiensis_contig48_13740_1, S_ischiensis_contig79_19221_1, S_ischiensis_contig79_19222_1, S_ischiensis_contig5_14214_1, S_ischiensis_contig10_1558_1, S_ischiensis_contig3_8974_1, S_ischiensis_contig69_17908_1, S_ischiensis_contig33_10493_1, S_ischiensis_contig41_12646_1, S_ischiensis_contig10_1628_1, S_ischiensis_contig39_11736_1, S_ischiensis_contig8_19789_1, S_ischiensis_contig8_19790_1, S_ischiensis_contig8_19236_1